# Cytoskeleton organisation > microtubular network > microtubule dynamics > microtubule (MT) plus-end-tracking > MT plus-end-tracking protein (SPR1)

Organism: Elaeis guineensis
Source: MapMan bin assignment (PLAZA 5.0)

Genes assigned to this bin (6):
p5.00_sc00002_p0427, p5.00_sc00011_p0034, p5.00_sc00016_p0033, p5.00_sc00095_p0009, p5.00_sc00113_p0047, p5.00_sc00151_p0055

Identifier: 20.1.5.1.3
Parent bin: Cytoskeleton organisation > microtubular network > microtubule dynamics > microtubule (MT) plus-end-tracking
